A KEGG organism pathway
Organism: Balaenoptera acutorostrata scammoni (minke whale) (Eukaryotes > Animals > Mammals > Artiodactyla)
The steps and any description are KEGG's general ones. This genome's genes are matched to them by orthology.

## Interactions and regulation (reference wiring, genes placed by orthology)
* Key: -> activation, -| inhibition, => induced expression, =| repressed expression, --- binding, -+- dissociation, ..> indirect effect, -/- lost interaction, ... state change.
* IL1B -> IL1R1/IL1RAP
* IL1R1/IL1RAP -> MAPK13 group (MAPK13, MAPK14, MAPK11, MAPK12, 102999798 [P38]); MTOR (indirect effect)
* MTOR => IRF4/103019460 [IRF4]; RORC; RORA (indirect effect)
* MAPK13 group => IRF4/103019460 [IRF4]; RORC; RORA (indirect effect)
* TGFB1 -> TGFBR1/TGFBR2
* TGFBR1/TGFBR2 -> SMAD2/SMAD3/SMAD4
* SMAD2/SMAD3/SMAD4 => RORC; RORA; IL23R/IL12RB1
* IL21 -> the complex of JAK1/JAK3 + IL21R/IL2RG
* IL6 -> the complex of JAK1/JAK2 + IL6R/IL6ST
* IL23A -> the complex of JAK2 + TYK2 + IL23R/IL12RB1
* IL21R/IL2RG -> STAT3
* STAT3 => RORC; RORA; HIF1A; IL23R/IL12RB1; IL17A; IL17F; IL21; IL22
* IL6R/IL6ST -> STAT3
* IL23R/IL12RB1 -> STAT3
* CD4 --- LCK
* LCK -> ZAP70
* ZAP70 -> LAT
* LAT -> PLCG1
* LAT -> MAPK1/MAPK3; MAPK13 group; MAPK8/MAPK9/MAPK10 (indirect effect)
* PLCG1 -> D-myo-Inositol 1,4,5-trisphosphate; Diacylglycerol
* Diacylglycerol -> PRKCQ
* MAPK13 group -> JUN/103014668 [JUN] (phosphorylation)
* MAPK1/MAPK3 -> FOS (phosphorylation)
* MAPK8/MAPK9/MAPK10 -> JUN/103014668 [JUN] (phosphorylation)
* Calcium cation -> PPP3CA group (PPP3CA, PPP3CC, PPP3CB, PPP3R2, PPP3R1)
* PPP3CA group -> NFATC2/NFATC1/NFATC3 (dephosphorylation)
* NFATC2/NFATC1/NFATC3 => IL17A; IL17F; IL21; IL22
* the complex of HSP90AA1/HSP90AB1 + AHR -> IL17A; IL17F; IL21; IL22 (indirect effect)
* the complex of RORC + RORA => IL17A; IL17F; IL21; IL22
* the complex of 103003614 [TRBV] + CD3E + CD3G + CD3D --- ZAP70
* CHUK/IKBKB/IKBKG phosphorylates NFKBIB/NFKBIA/NFKBIE
* IL4 -> the complex of JAK1/JAK3 + IL4R/IL2RG
* IL4R/IL2RG -> STAT6
* STAT6 => GATA3
* GATA3 =| RORC
* IL27/EBI3 -> the complex of IL27RA + JAK1/JAK2 + TYK2
* IFNG -> the complex of JAK1/JAK2 + IFNGR1/IFNGR2
* IL27RA -> STAT1
* STAT1 => TBX21
* IFNGR1/IFNGR2 -> STAT1
* TBX21 -| RUNX1
* RUNX1 => RORC
* SMAD2/SMAD3/SMAD4 => FOXP3
* IL2 -> the complex of JAK1/JAK3 + IL2RA/IL2RB/IL2RG
* Retinoate -> the complex of RARA + RXRA/RXRB/RXRG (indirect effect)
* the complex of RARA + RXRA/RXRB/RXRG => FOXP3
* IL2RA/IL2RB/IL2RG -> 103015475 [STAT5A]/103020607 [STAT5A]
* 103015475 [STAT5A]/103020607 [STAT5A] => FOXP3
* FOXP3 --- RUNX1
* FOXP3 -| RORC
* RORC => IL17A; IL17F; IL21; IL22

## Genes
* PLCG1 (103016663): phospholipase C gamma 1 [K01116; EC 3.1.4.11]
* NFKB1 (102999230): nuclear factor kappa B subunit 1 [K02580]
* NFKBIB (103006581): NFKB inhibitor beta [K02581]
* HSP90AA1 (103004882): heat shock protein 90 alpha family class A member 1 [K04079]
* HSP90AB1 (103011214): heat shock protein 90 alpha family class B member 1 [K04079]
* PPP3CA (102997475): protein phosphatase 3 catalytic subunit alpha [K04348; EC 3.1.3.16]
* PPP3CC (103008480): protein phosphatase 3 catalytic subunit gamma [K04348; EC 3.1.3.16]
* PPP3CB (103009446): protein phosphatase 3 catalytic subunit beta [K04348; EC 3.1.3.16]
* MAPK1 (102999619): mitogen-activated protein kinase 1 [K04371; EC 2.7.11.24]
* MAPK3 (103002590): mitogen-activated protein kinase 3 [K04371; EC 2.7.11.24]
* FOS (102997242): Fos proto-oncogene, AP-1 transcription factor subunit [K04379]
* IL1R1 (102998234): interleukin 1 receptor type 1 [K04386]
* TGFBR2 (103005777): transforming growth factor beta receptor 2 [K04388; EC 2.7.11.30]
* MAPK8 (102997603): mitogen-activated protein kinase 8 [K04440; EC 2.7.11.24]
* MAPK9 (103007019): mitogen-activated protein kinase 9 [K04440; EC 2.7.11.24]
* MAPK10 (103008728): mitogen-activated protein kinase 10 [K04440; EC 2.7.11.24]
* 102999798: mitogen-activated protein kinase 12-like [K04441; EC 2.7.11.24]
* MAPK13 (103002378): mitogen-activated protein kinase 13 [K04441; EC 2.7.11.24]
* MAPK14 (103008537): mitogen-activated protein kinase 14 [K04441; EC 2.7.11.24]
* MAPK11 (103009561): p38 MAP kinase [K04441; EC 2.7.11.24]
* MAPK12 (103009947): mitogen-activated protein kinase 12 [K04441; EC 2.7.11.24]
* NFATC1 (102999338): nuclear factor of activated T-cells 1 [K04446]
* JAK2 (103016904): Janus kinase 2 [K04447; EC 2.7.10.2]
* JUN (103001311): transcription factor AP-1-like [K04448]
* 103014668: transcription factor AP-1-like [K04448]
* CHUK (103015414): conserved helix-loop-helix ubiquitous kinase [K04467; EC 2.7.11.10]
* SMAD2 (103005078): SMAD family member 2 [K04500]
* SMAD4 (103014916): SMAD family member 4 [K04501]
* IL1B (103008438): interleukin 1 beta [K04519]
* TGFBR1 (102999446): transforming growth factor beta receptor 1 [K04674; EC 2.7.11.30]
* IFNG (103020304): interferon gamma [K04687]
* STAT3 (102997405): signal transducer and activator of transcription 3-like [K04692]
* STAT3 (103008157): signal transducer and activator of transcription 3 (acute-phase response factor) [K04692]
* IL1RAP (103002906): interleukin 1 receptor accessory protein [K04723]
* NFKBIA (103002206): NFKB inhibitor alpha [K04734]
* RELA (103019614): RELA proto-oncogene, NF-kB subunit [K04735]
* IL6R (103019388): interleukin 6 receptor [K05055]
* IL6ST (103000073): interleukin 6 signal transducer [K05060]
* IL12RB1 (103009591): interleukin 12 receptor subunit beta 1 [K05063]
* IL23R (103020245): interleukin 23 receptor [K05065]
* IL2RA (102999308): interleukin 2 receptor subunit alpha [K05068]
* IL2RB (103006990): interleukin 2 receptor subunit beta [K05069]
* IL2RG (103016442): interleukin 2 receptor subunit gamma [K05070]
* IL4R (103017383): interleukin 4 receptor [K05071]
* IL21R (103018703): interleukin 21 receptor [K05075]
* IFNGR1 (103000886): interferon gamma receptor 1 [K05132]
* IFNGR2 (102997804): interferon gamma receptor 2 [K05133]
* IL6 (103008558): interleukin 6 [K05405]
* IL23A (103000924): interleukin 23 subunit alpha [K05426]
* IL2 (103017896): interleukin 2 [K05429]
* IL4 (103010027): interleukin 4 [K05430]
* IL21 (103017608): interleukin 21 [K05434]
* IL22 (103008519): interleukin 22 [K05445]
* IL17A (103002359): interleukin 17A [K05489]
* IL17F (103001903): interleukin 17F [K05494]
* LCK (102998192): LCK proto-oncogene, Src family tyrosine kinase [K05856; EC 2.7.10.2]
* NFKBIE (103011510): NFKB inhibitor epsilon [K05872]
* PPP3R2 (103009602): protein phosphatase 3 regulatory subunit B, beta [K06268]
* PPP3R1 (114238791): serine/threonine-protein phosphatase 2B regulatory subunit [K06268]
* CD3D (103003761): CD3d molecule [K06450]
* CD3E (103003476): CD3e molecule [K06451]
* CD3G (103004030): CD3g molecule [K06452]
* CD4 (103010726): CD4 molecule [K06454]
* 103007035: DLA class II histocompatibility antigen, DR-1 beta chain-like [K06752]
* 103007535: DLA class II histocompatibility antigen, DR-1 beta chain-like [K06752]
* 103007833: HLA class II histocompatibility antigen, DR alpha chain-like [K06752]
* 103008197: HLA class II histocompatibility antigen, DO alpha chain-like [K06752]
* 103009822: HLA class II histocompatibility antigen, DM alpha chain-like [K06752]
* 103010705: HLA class II histocompatibility antigen, DM beta chain-like [K06752]
* 103012629: HLA class II histocompatibility antigen, DO beta chain-like [K06752]
* MTOR (103004460): mechanistic target of rapamycin [K07203; EC 2.7.11.1]
* IKBKB (103015119): inhibitor of nuclear factor kappa B kinase subunit beta [K07209; EC 2.7.11.10]
* IKBKG (103017855): NF-kappa-B essential modulator-like [K07210]
* ZAP70 (103014268): zeta-chain (TCR) associated protein kinase 70kDa [K07360; EC 2.7.10.2]
* LAT (103019975): linker for activation of T-cells [K07362]
* HIF1A (103008124): hypoxia inducible factor 1 alpha subunit [K08268]
* RUNX1 (103006498): runt related transcription factor 1 [K08367]
* RXRA (103005517): retinoid X receptor alpha [K08524]
* RXRB (103006710): retinoid X receptor beta [K08525]
* RXRG (103017600): retinoid X receptor gamma [K08526]
* RARA (103009412): retinoic acid receptor alpha [K08527]
* RORA (103012995): RAR related orphan receptor A [K08532]
* RORC (103012395): RAR related orphan receptor C [K08534]
* AHR (103003419): aryl hydrocarbon receptor [K09093]
* IRF4 (103019196): interferon regulatory factor 4 [K09445]
* 103019460: interferon regulatory factor 4-like [K09445]
* FOXP3 (102998254): forkhead box P3 [K10163]
* TBX21 (103012498): T-box 21 [K10166]
* 103003614: uncharacterized LOC103003614 [K10785]
* JAK1 (103004050): Janus kinase 1 [K11217; EC 2.7.10.2]
* JAK3 (103012385): Janus kinase 3 [K11218; EC 2.7.10.2]
* TYK2 (103004267): tyrosine kinase 2 [K11219; EC 2.7.10.2]
* STAT1 (103013781): signal transducer and activator of transcription 1-like [K11220]
* 103015475: signal transducer and activator of transcription 5A-like [K11223]
* 103020607: signal transducer and activator of transcription 5A-like [K11223]
* STAT6 (103012026): signal transducer and activator of transcription 6 [K11225]
* TGFB1 (103002687): transforming growth factor beta 1 [K13375]
* NFATC2 (103017564): nuclear factor of activated T-cells 2 [K17332]
* NFATC3 (103017260): nuclear factor of activated T-cells 3 [K17333]
* GATA3 (103018507): GATA binding protein 3 [K17895]
* PRKCQ (102997547): protein kinase C theta [K18052; EC 2.7.11.13]
* IL27RA (103000839): interleukin 27 receptor subunit alpha [K19598]
* IL27 (103000306): interleukin 27 [K22629]
* SMAD3 (103019152): SMAD family member 3 [K23605]
* EBI3 (103017123): Epstein-Barr virus induced 3 [K24476]

The pathway described above: Th17 cell differentiation - Balaenoptera acutorostrata scammoni (minke whale)
KEGG pathway bacu04659
Class: Organismal Systems > Immune system

Interleukin (IL)-17-producing helper T (Th17) cells serve as a subset of CD4+ T cells involved in epithelial cell- and neutrophil mediated immune responses against extracellular microbes and in the pathogenesis of autoimmune diseases. In vivo, Th17 differentiation requires antigen presentation and co-stimulation, and activation of antigen presenting-cells (APCs) to produce TGF-beta, IL-6, IL-1, IL-23 and IL-21. This initial activation results in the activation and up-regulation of STAT3, ROR(gamma)t and other transcriptional factors in CD4+ T cells, which bind to the promoter regions of the IL-17, IL-21 and IL-22 genes and induce IL-17, IL-21 and IL-22. In contrast, the differentiation of Th17 cells and their IL-17 expression are negatively regulated by IL-2, Th2 cytokine IL-4, IL-27 and Th1 cytokine IFN-gamma through STAT5, STAT6 and STAT1 activation, respectively. Retinoid acid and the combination of IL-2 and TGF-beta upregulate Foxp3, which also downregulates cytokines like IL-17 and IL-21. The inhibition of Th17 differentiation may serve as a protective strategy to 'fine-tune' the expression IL-17 so it does not cause excessive inflammation. Thus, balanced differentiation of Th cells is crucial for immunity and host protection.
